# Solute transport > carrier-mediated transport > MFS superfamily > organic anion transporter (OATP)

Organism: Cenchrus purpureus
Source: MapMan bin assignment (PLAZA 5.0)

Genes assigned to this bin (2):
- GWHGAORA022186
- GWHGAORA062385

Identifier: 24.2.2.12
Parent bin: Solute transport > carrier-mediated transport > MFS superfamily
